Pathway: ABC transporters - Methanoculleus receptaculi
KEGG pathway mrc02010
Organism: Methanoculleus receptaculi (Prokaryotes > Archaea > Methanobacteriota > Methanoculleus)
Projected from a reference pathway through KEGG orthologs, so not all of it need apply to this organism.
Class: Environmental Information Processing > Membrane transport

Interactions and regulation (reference wiring, genes placed by orthology)
Orthophosphate is linked to the complex of pstB + pstC + R6Y96_01315 [pstS] (relation type not given).
Molybdate/Tungstate is linked to the complex of R6Y96_02515 [wtpC] + R6Y96_02520 [wtpB] + wtpA (relation type not given).
Tungstate is linked to the complex of R6Y96_02470 [tupC] + R6Y96_02475 [tupB] + R6Y96_02480 [tupA] (relation type not given).
Alkanesulfonate is linked to the complex of R6Y96_04675 [ssuB] + R6Y96_04670 [ssuC] + R6Y96_04665 [ssuA] (relation type not given).
Lipo-oligosaccharide is linked to the complex of R6Y96_09570 [nodI] + R6Y96_09575 [nodJ] (relation type not given).
Molybdate is linked to the complex of R6Y96_02300 [modC] + R6Y96_02295 [modB]/R6Y96_09610 [modB] + modA (relation type not given).
Maltose/Maltodextrin is linked to R6Y96_09605 [msmX] (relation type not given).
Betaine/Choline/L-Proline is linked to the complex of R6Y96_08340 [proV] + R6Y96_08335 [proW] + R6Y96_08330 [proX] (relation type not given).
Galactose oligosaccharide/Cyclomaltodextrin/Maltodextrin is linked to R6Y96_09605 [msmX] (relation type not given).
Melibiose/Raffinose/Isomaltotriose is linked to R6Y96_09605 [msmX] (relation type not given).
Mannitol/D-Sorbitol is linked to R6Y96_09605 [msmX] (relation type not given).
Sucrose/Maltose/alpha,alpha-Trehalose is linked to R6Y96_09605 [msmX] (relation type not given).
Cellobiose is linked to R6Y96_09605 [msmX] (relation type not given).
alpha-1,5-L-Arabinobiose/alpha-1,5-L-Arabinotriose/alpha-1,5-L-Arabinotetraose is linked to R6Y96_09605 [msmX] (relation type not given).
Chitobiose is linked to R6Y96_09605 [msmX] (relation type not given).
D-Glucose/D-Mannose is linked to R6Y96_09605 [msmX] (relation type not given).
Zinc cation is linked to the complex of R6Y96_04835 [znuC] + R6Y96_04840 [znuB] + R6Y96_04830 [znuA] (relation type not given).
Cobalt ion is linked to the complex of cbiQ + cbiM/R6Y96_10300 [cbiM] + R6Y96_06620 [cbiO]/R6Y96_10285 [cbiO] + R6Y96_06615 [cbiN]/R6Y96_10295 [cbiN] (relation type not given).
Nickel is linked to the complex of cbiQ + cbiM/R6Y96_10300 [cbiM] + R6Y96_06620 [cbiO]/R6Y96_10285 [cbiO] (relation type not given).
Biotin is linked to R6Y96_06095 [bioY] (relation type not given).
Biotin is linked to the complex of R6Y96_06090 [ecfA1] + R6Y96_06095 [bioY] + R6Y96_06085 [ecfA2] (relation type not given).

Genes
R6Y96_02480: substrate-binding domain-containing protein [K05772]
R6Y96_02475: ABC transporter permease [K05773]
R6Y96_02470: ABC transporter ATP-binding protein [K06857; EC 7.3.2.6]
wtpA (R6Y96_06170): tungstate ABC transporter substrate-binding protein WtpA [K15495]
R6Y96_02520: ABC transporter permease [K15496]
R6Y96_02515: ATP-binding cassette domain-containing protein [K15497; EC 7.3.2.5, 7.3.2.6]
R6Y96_04665: ABC transporter substrate-binding protein [K15553]
R6Y96_04670: ABC transporter permease [K15554]
R6Y96_04675: ABC transporter ATP-binding protein [K15555; EC 7.6.2.14]
modA (R6Y96_02285): molybdate ABC transporter substrate-binding protein [K02020]
modA (R6Y96_09615): molybdate ABC transporter substrate-binding protein [K02020]
R6Y96_02295: ABC transporter permease [K02018]
R6Y96_09610: ABC transporter permease [K02018]
R6Y96_02300: ATP-binding cassette domain-containing protein [K02017; EC 7.3.2.5]
R6Y96_08330: glycine betaine ABC transporter substrate-binding protein [K02002]
R6Y96_08335: proline/glycine betaine ABC transporter permease [K02001]
R6Y96_08340: glycine betaine/L-proline ABC transporter ATP-binding protein [K02000; EC 7.6.2.9]
R6Y96_09605: ABC transporter ATP-binding protein [K10112; EC 7.5.2.-]
R6Y96_01315: phosphate ABC transporter substrate-binding protein [K02040]
pstC (R6Y96_01320): phosphate ABC transporter permease subunit PstC [K02037]
pstB (R6Y96_01325): phosphate ABC transporter ATP-binding protein PstB [K02036; EC 7.3.2.1]
R6Y96_04830: zinc ABC transporter substrate-binding protein [K09815]
R6Y96_04840: metal ABC transporter permease [K09816]
R6Y96_04835: ABC transporter ATP-binding protein [K09817; EC 7.2.2.20]
R6Y96_06615: PDGLE domain-containing protein [K02009]
R6Y96_10295: energy-coupling factor ABC transporter substrate-binding protein [K02009]
cbiM (R6Y96_06610): cobalt transporter CbiM [K02007]
R6Y96_10300: energy-coupling factor ABC transporter permease [K02007]
cbiQ (R6Y96_06625): cobalt ECF transporter T component CbiQ [K02008]
cbiQ (R6Y96_10290): cobalt ECF transporter T component CbiQ [K02008]
R6Y96_06620: ATP-binding cassette domain-containing protein [K02006]
R6Y96_10285: ATP-binding cassette domain-containing protein [K02006]
R6Y96_06095: biotin transporter BioY [K03523]
R6Y96_06090: energy-coupling factor ABC transporter ATP-binding protein [K16786; EC 7.-.-.-]
R6Y96_06085: ABC transporter ATP-binding protein [K16787; EC 7.-.-.-]
R6Y96_09575: ABC transporter permease [K09694]
R6Y96_09570: ABC transporter ATP-binding protein [K09695]
